Organism: Jonesia denitrificans DSM 20603. Proteins placed by automatic annotation (unreviewed entries).

Member: 3-hydroxyacyl-CoA dehydrogenase (EC 1.1.1.35). Genes: Jden_1395 (C7R4J1)
  a (3S)-3-hydroxyacyl-CoA + NAD(+) = a 3-oxoacyl-CoA + NADH + H(+) [RHEA:22432]

Pathway: fatty acid beta-oxidation (lipid metabolism) in Jonesia denitrificans DSM 20603.
